Organism: Citrus clementina
Source: MapMan bin assignment (PLAZA 5.0)

Glutamine synthetase activities (3):
LOC18039975, LOC18032221, LOC18044424

Glutamate synthase activities (1):
LOC18032011

MapMan bin: Nutrient uptake > nitrogen assimilation > ammonium assimilation
Identifier: 25.1.4
Parent bin: Nutrient uptake > nitrogen assimilation
Child terms with annotated genes: Nutrient uptake > nitrogen assimilation > ammonium assimilation > glutamine synthetase activities (3); Nutrient uptake > nitrogen assimilation > ammonium assimilation > glutamate synthase activities (1)
